Organism: Solanum tuberosum
Source: MapMan bin assignment (Mercator4 v7, UniTato)

1 (2):
Soltu.DM.02G014670, Soltu.DM.07G023280

Phosphatase (7):
Soltu.DM.03G022770, Soltu.DM.05G021910, Soltu.DM.03G015270, Soltu.DM.04G021620, Soltu.DM.04G029210, Soltu.DM.06G017740, Soltu.DM.08G025340

3 (1):
Soltu.DM.08G029800

MapMan bin: Carbohydrate metabolism > trehalose metabolism
Identifier: 3.3
Parent bin: Carbohydrate metabolism
Child terms with annotated genes: 3 > 3 > 1 (2); Carbohydrate metabolism > trehalose metabolism > trehalose-6-phosphate phosphatase (7); 3 > 3 > 3 (1)
